superpathway of glyoxylate cycle and fatty acid degradation

Organism: Dioscorea rotundata
Source: DrotundataCyc enzyme list, placed on PMN pathways by enzyme name (computationally predicted pathway/genome database)

Identifier: PWY-561
Pathway class: Generation of Precursor Metabolites and Energy
Sub-pathways: glyoxylate cycle; fatty acid β-oxidation II (peroxisome)
Linked pathways: phosphoenolpyruvate -> gluconeogenesis I
Evidence in the reference record: computational

Summary (from the reference record of this pathway):
General Information: This superpathway links the conversion of fatty acids to carbohydrates. The conversion via glyoxylate cycle has been studied primarily in oil seed plants such as castor bean, peanut, sunflower, oilseed rape and the model plant Arabidopsis thaliana where lipids rather than carbohydrates are the major seed storage reserve. In this process fatty acids are converted to soluble carbohydrates, normally sucrose, which is subsequently translocated from lipid storage cells such as seed endosperm to growing seedlings. In some oilseed plants, such as Arabidopsis, which store lipids mainly in cotyledons of embryo instead of in endosperms, the conversion of lipids to sucrose for translocation is less significant. Some evidence suggests that stored lipids are involved in respiration by filling in the TCA cycle with intermediate products of the glyoxylate cycle [PMID 11173291]. At the onset of seed germination, lipids are broken down to fatty acids in the lipid bodies. The derived fatty acids then enter the glyoxysomes, which are specialized form of peroxisomes only present temporarily during seed germination. Within the glyoxysomes, fatty acids are broken down to Acetyl-CoA through fatty acid β-oxidation II (core pathway). Acetyl-CoA then enters the glyoxylate cycle. The net result of the glyoxylate cycle is the conversion of two molecules of acetyl-CoA to one succinate molecule. Succinate is believed to diffuse out of the glyoxysome and is converted to malate in the mitochondrion by sharing some same reactions of the TCA cycle. In the cytosol, malate is further converted to oxaloacetate and enters the gluconeogenesis pathway to produce glucose and ultimately sucrose.

Steps:
1. fumarate + H2O <=> (S)-malate (EC 4.2.1.2; FUMHYDR-RXN)
   enzyme: fumarase C, encoded by DRNTG_14285, DRNTG_15911, DRNTG_17152, DRNTG_02671, DRNTG_06951, DRNTG_06952
   follows step 13
[fatty acid β-oxidation II (peroxisome)]
2. a 2,3,4-saturated fatty acid + coenzyme A + ATP => a 2,3,4-saturated fatty acyl CoA + diphosphate + AMP (EC 6.2.1; ACYLCOASYN-RXN)
   no enzyme is linked to this step in the database
3. a 2,3,4-saturated fatty acyl CoA + dioxygen => a (2E)-2-enoyl-CoA + hydrogen peroxide (EC 1.3.3.6; RXN-11026)
   enzyme: acyl-CoA oxidase, encoded by DRNTG_31981, DRNTG_33931, DRNTG_19400, DRNTG_03928, DRNTG_27834, DRNTG_30327
4. a (2E)-2-enoyl-CoA + H2O <=> a 2,3,4-saturated (3S)-3-hydroxyacyl-CoA (EC 4.2.1.17; ENOYL-COA-HYDRAT-RXN)
   enzyme: enoyl-CoA hydratase, encoded by DRNTG_34561, DRNTG_23868, DRNTG_15019, DRNTG_25828
5. a 2,3,4-saturated (3S)-3-hydroxyacyl-CoA + NAD+ <=> a 2,3,4-saturated 3-oxoacyl-CoA + NADH + H+ (EC 1.1.1.35; OHACYL-COA-DEHYDROG-RXN)
   no enzyme is linked to this step in the database
6. a 2,3,4-saturated 3-oxoacyl-CoA + coenzyme A => a 2,3,4-saturated fatty acyl CoA + acetyl-CoA (EC 2.3.1.16; KETOACYLCOATHIOL-RXN)
   enzyme: Acetyl-CoA C-acyltransferase, encoded by DRNTG_32087, DRNTG_14154
[glyoxylate cycle]
7. acetyl-CoA + H2O + oxaloacetate => citrate + coenzyme A + H+ (EC 2.3.3.3, 2.3.3.16, 2.3.3.1; CITSYN-RXN)
   enzyme: citrate synthase, encoded by DRNTG_11082, DRNTG_01948, DRNTG_01949, DRNTG_01950, DRNTG_01951, DRNTG_01954
   follows step 12
8. citrate <=> cis-aconitate + H2O (EC 4.2.1.3; ACONITATEDEHYDR-RXN)
   enzyme: aconitase, encoded by DRNTG_35391, DRNTG_00132, DRNTG_00136, DRNTG_00140, DRNTG_00141, DRNTG_02035, DRNTG_25878, DRNTG_25879, DRNTG_30454, DRNTG_30455
9. cis-aconitate + H2O <=> D-threo-isocitrate (EC 4.2.1.3; ACONITATEHYDR-RXN)
   enzyme: aconitase, encoded by DRNTG_35391, DRNTG_00132, DRNTG_00136, DRNTG_00140, DRNTG_00141, DRNTG_02035, DRNTG_25878, DRNTG_25879, DRNTG_30454, DRNTG_30455
10. D-threo-isocitrate => glyoxylate + succinate (EC 4.1.3.1; ISOCIT-CLEAV-RXN)
   no enzyme is linked to this step in the database
11. acetyl-CoA + H2O + glyoxylate => H+ + (S)-malate + coenzyme A (EC 2.3.3.9; MALSYN-RXN)
   no enzyme is linked to this step in the database
12. (S)-malate + NAD+ <=> oxaloacetate + NADH + H+ (EC 1.1.1.37; MALATE-DEH-RXN)
   enzyme: malate dehydrogenase, encoded by DRNTG_32165, DRNTG_32166, DRNTG_32392, DRNTG_10267, DRNTG_34127, DRNTG_11141, DRNTG_16836, DRNTG_17412, DRNTG_17455, DRNTG_01826, DRNTG_26010, DRNTG_21915, DRNTG_21916, DRNTG_05909, DRNTG_30525, DRNTG_08599
13. an electron-transfer quinone + succinate [in] <=> an electron-transfer quinol + fumarate [in] (EC 1.3.5.1; RXN-14971; location: inner membrane (sensu Gram-negative Bacteria))
   enzyme: succinate dehydrogenase, encoded by DRNTG_24506, DRNTG_16942
   follows step 10
14. oxaloacetate + ATP <=> CO2 + phosphoenolpyruvate + ADP (EC 4.1.1.49; PEPCARBOXYKIN-RXN)
   enzyme: phosphoenolpyruvate carboxykinase (ATP), encoded by DRNTG_35492, DRNTG_17198
   follows step 12

Genes (54): DRNTG_14285, DRNTG_15911, DRNTG_17152, DRNTG_02671, DRNTG_06951, DRNTG_06952, DRNTG_31981, DRNTG_33931, DRNTG_19400, DRNTG_03928, DRNTG_27834, DRNTG_30327, DRNTG_34561, DRNTG_23868, DRNTG_15019, DRNTG_25828, DRNTG_32087, DRNTG_14154, DRNTG_11082, DRNTG_01948, DRNTG_01949, DRNTG_01950, DRNTG_01951, DRNTG_01954, DRNTG_35391, DRNTG_00132, DRNTG_00136, DRNTG_00140, DRNTG_00141, DRNTG_02035, DRNTG_25878, DRNTG_25879, DRNTG_30454, DRNTG_30455, DRNTG_32165, DRNTG_32166, DRNTG_32392, DRNTG_10267, DRNTG_34127, DRNTG_11141, DRNTG_16836, DRNTG_17412, DRNTG_17455, DRNTG_01826, DRNTG_26010, DRNTG_21915, DRNTG_21916, DRNTG_05909, DRNTG_30525, DRNTG_08599, DRNTG_24506, DRNTG_16942, DRNTG_35492, DRNTG_17198
